One subsystem of EMBL GEMs Saccharopolyspora jiangxiensis CGMCC 4 3529, a genome-scale metabolic model of Saccharopolyspora jiangxiensis CGMCC 4 3529: 8 reactions and 13 genes.
The model file names no subsystems; reactions are grouped by the subsystem or pathway that their identifiers have in BiGG, VMH, KEGG or MetaCyc, so a group may be only a fragment of its pathway.

reaction | equation | compartment | EC | gene rule | PMID
Alanine racemase | L-Alanine ⇌ D-Alanine | cytosol | 5.1.1.1 | WP_093352351.1 | -
D-Amino acid dehydrogenase | D-Alanine + Flavin adenine dinucleotide oxidized + H2O → Flavin adenine dinucleotide reduced + Ammonium + Pyruvate | cytosol | 1.4.99.1 | WP_093348630.1 or WP_093358780.1 | -
L-alanine transaminase | 2-Oxoglutarate + L-Alanine ⇌ L-Glutamate + Pyruvate | cytosol | 2.6.1.2 | WP_093345862.1 or WP_093349285.1 or WP_093355784.1 | -
Aspartate transaminase | 2-Oxoglutarate + L-Aspartate ⇌ L-Glutamate + Oxaloacetate | cytosol | 2.6.1.1 | WP_093349285.1 or WP_093353919.1 or WP_093355784.1 or WP_093358238.1 or WP_093358614.1 | -
L-asparaginase | L-Asparagine + H2O → L-Aspartate + Ammonium | periplasm | 3.5.1.38 | - | -
Asparagine synthase (glutamine-hydrolysing) | L-Aspartate + ATP + L-Glutamine + H2O → AMP + L-Asparagine + L-Glutamate + H+ + Diphosphate | cytosol | 6.3.5.4 | WP_093355755.1 or WP_093357887.1 | -
L-aspartate oxidase | L-Aspartate + H2O + O2 → Hydrogen peroxide + Ammonium + Oxaloacetate | cytosol | 1.4.3.2 | WP_093345055.1 | -
L-aspartase | L-Aspartate → Fumarate + Ammonium | cytosol | 4.3.1.1 | WP_093356830.1 | -

Subsystem: Alanine and Aspartate Metabolism